DNA damage response > homologous recombination repair (HR) > DNA resection MRE11-RAD50-NBS1 (MRN) complex > component RAD50
Brassica napus, MapMan bin assignment (PLAZA 5.0)

Identifier: 14.3.3.2
Parent bin: DNA damage response > homologous recombination repair (HR) > DNA resection MRE11-RAD50-NBS1 (MRN) complex

Genes assigned to this bin (2):
- A03p17990
- C03p21030
